Terpenoid biosynthesis in Zymoseptoria brevis

Class: Secondary metabolite biosynthesis. Proteins placed by automatic annotation (unreviewed entries).

Member: 4-hydroxybenzoate polyprenyltransferase (EC 2.5.1.39). Genes: TI39_contig347g00012 (A0A0F4GRU1)
  an all-trans-polyprenyl diphosphate + 4-hydroxybenzoate = a 4-hydroxy-3-(all-trans-polyprenyl)benzoate + diphosphate [RHEA:44504]
